Polypeptide chain elongation in Beggiatoa leptomitoformis

Class: Protein biosynthesis. Proteins placed by automatic annotation (unreviewed entries).

Other members. Genes: efp (BLE401_11305, A0A2N9YFF5)
